Vitamin B2 metabolism in Corynebacterium argentoratense DSM 44202
Subsystem of AGORA2 Corynebacterium argentoratense DSM 44202, a genome-scale metabolic model of Corynebacterium argentoratense DSM 44202, version 2.01. It holds 3 reactions and 2 genes.

reaction | equation | compartment | EC | gene rule | PMID
GTPDPK: GTP diphosphokinase | ATP + GTP -> AMP + Guanosine 3-diphosphate 5-triphosphate + proton | cytosol | 2.7.6.5 | CARG_RS05235 | -
RBFK: Riboflavin Kinase | ATP + Riboflavin -> ADP + FMN + proton | cytosol | 2.7.1.26 | CARG_RS05680 and CARG_RS05680 | -
FMNAT: FMN Adenylyltransferase | ATP + FMN + proton -> Flavin adenine dinucleotide oxidized + Diphosphate | cytosol | 2.7.7.2 | CARG_RS05680 and CARG_RS05680 | -